# Protein biosynthesis > organelle machinery > peptide deformylation

Organism: Helianthus annuus
Source: MapMan bin assignment (PLAZA 5.0)

Protein biosynthesis > organelle machinery > peptide deformylation > formylmethionine deformylase (PDF) (4):
HanXRQChr10g0303121, HanXRQChr05g0131081, HanXRQChr14g0450421, HanXRQChr16g0500481

Identifier: 17.7.6
Parent bin: Protein biosynthesis > organelle machinery
Child terms with annotated genes: Protein biosynthesis > organelle machinery > peptide deformylation > formylmethionine deformylase (PDF) (4)
